Organism: Helicobacter pylori G27. Proteins placed by automatic annotation (unreviewed entries).

Sub-pathway: CoA from (R)-pantothenate
Step 1 of 5: pantothenate kinase (EC 2.7.1.33). Genes: coaX (HPG27_816, B5Z7M2)
  (R)-pantothenate + ATP = (R)-4'-phosphopantothenate + ADP + H(+) [RHEA:16373]
Step 3 of 5: phosphopantothenoylcysteine decarboxylase (EC 4.1.1.36); phosphopantothenate--cysteine ligase (CTP) (EC 6.3.2.5). Genes: coaBC (HPG27_799, B5Z7K5)
  N-[(R)-4-phosphopantothenoyl]-L-cysteine + H(+) = (R)-4'-phosphopantetheine + CO2 [RHEA:16793]
  (R)-4'-phosphopantothenate + L-cysteine + CTP = N-[(R)-4-phosphopantothenoyl]-L-cysteine + CMP + diphosphate + H(+) [RHEA:19397]
Step 5 of 5: dephospho-CoA kinase (EC 2.7.1.24). Genes: coaE (HPG27_790, B5Z7J6)
  3'-dephospho-CoA + ATP = ADP + CoA + H(+) [RHEA:18245]

Pathway: coenzyme A biosynthesis (cofactor biosynthesis) in Helicobacter pylori G27.
